Pentose phosphate pathway in Vibrio natriegens NBRC 15636 = ATCC 14048 = DSM 759
Subsystem of model_violacein_fad (27410/group-assignment-2021-group_1_vibrio_natriegens_2021), a genome-scale metabolic model of Vibrio natriegens NBRC 15636 = ATCC 14048 = DSM 759. It holds 13 reactions and 14 genes.
The model file names no subsystems; reactions are grouped by the subsystem or pathway that their identifiers have in BiGG, VMH, KEGG or MetaCyc, so a group may be only a fragment of its pathway.

1. Beta-D-Glucose-6-phosphate NADP+ 1-oxoreductase (G6PBDH), EC 1.1.1.49
   NADP+ + Beta D glucose 6 phosphate -> 6-phospho-D-glucono-1,5-lactone + H+ + NADPH  (cytosol)
   Genes: WP_020336052.1

2. Glucose 6-phosphate dehydrogenase (G6PDH2r), EC 1.1.1.49
   D-Glucose 6-phosphate + NADP+ <-> 6-phospho-D-glucono-1,5-lactone + H+ + NADPH  (cytosol)
   Genes: WP_014231951.1 or WP_020336052.1

3. 6-phosphogluconolactonase (PGL), EC 3.1.1.31
   6-phospho-D-glucono-1,5-lactone + H2O -> 6-Phospho-D-gluconate + H+  (cytosol)
   Genes: WP_014231950.1

4. 6-phosphogluconate dehydratase (EDD), EC 4.2.1.12
   6-Phospho-D-gluconate -> 2-Dehydro-3-deoxy-D-gluconate 6-phosphate + H2O  (cytosol)
   Genes: WP_020336247.1

5. 2-dehydro-3-deoxy-phosphogluconate aldolase (EDA), EC 4.1.2.55
   2-Dehydro-3-deoxy-D-gluconate 6-phosphate -> Glyceraldehyde 3-phosphate + Pyruvate  (cytosol)
   Genes: WP_020336248.1

6. Transaldolase (TALA), EC 2.2.1.2
   Glyceraldehyde 3-phosphate + Sedoheptulose 7-phosphate <-> D-Erythrose 4-phosphate + D-Fructose 6-phosphate  (cytosol)
   Genes: WP_014233810.1

7. Sedoheptulose 1,7-bisphosphate D-glyceraldehyde-3-phosphate-lyase (FBA3), EC 4.1.2.13
   Sedoheptulose 1,7-bisphosphate <-> Dihydroxyacetone phosphate + D-Erythrose 4-phosphate  (cytosol)
   Genes: WP_014233018.1

8. Transketolase (TKT2), EC 2.2.1.1
   D-Erythrose 4-phosphate + D-Xylulose 5-phosphate <-> D-Fructose 6-phosphate + Glyceraldehyde 3-phosphate  (cytosol)
   Genes: WP_020333990.1 or WP_020334176.1

9. Transketolase (TKT1), EC 2.2.1.1
   Alpha-D-Ribose 5-phosphate + D-Xylulose 5-phosphate <-> Glyceraldehyde 3-phosphate + Sedoheptulose 7-phosphate  (cytosol)
   Genes: WP_020333990.1 or WP_020334176.1

10. Phosphofructokinase (s7p) (PFK_3), EC 2.7.1.11
   ATP + Sedoheptulose 7-phosphate -> ADP + H+ + Sedoheptulose 1,7-bisphosphate  (cytosol)
   Genes: WP_014233238.1

11. Phosphogluconate dehydrogenase (GND), EC 1.1.1.44
   6-Phospho-D-gluconate + NADP+ -> CO2 + NADPH + D-Ribulose 5-phosphate  (cytosol)
   Genes: WP_014231949.1 or WP_020336051.1

12. Ribulose 5-phosphate 3-epimerase (RPE), EC 5.1.3.1
   D-Ribulose 5-phosphate <-> D-Xylulose 5-phosphate  (cytosol)
   Genes: WP_014233143.1

13. Ribose-5-phosphate isomerase (RPI), EC 5.3.1.6
   Alpha-D-Ribose 5-phosphate <-> D-Ribulose 5-phosphate  (cytosol)
   Genes: WP_014233012.1

Genes: WP_020336248.1, WP_020336247.1, WP_014233018.1, WP_020336052.1, WP_014231951.1, WP_014231949.1, WP_020336051.1, WP_014233238.1, WP_014231950.1, WP_014233143.1, WP_014233012.1, WP_014233810.1, WP_020333990.1, WP_020334176.1